Organism: Thorsellia anophelis DSM 18579. Proteins placed by automatic annotation (unreviewed entries).

Sub-pathway: L-valine from pyruvate
Step 1 of 4: acetolactate synthase (EC 2.2.1.6). Genes: SAMN02583745_00044 (A0A1H9Y421), SAMN02583745_00043 (A0A1H9Y5D1), SAMN02583745_00525 (A0A1H9ZCH0), SAMN02583745_00526 (A0A1H9ZCM3)
  2 pyruvate + H(+) = (2S)-2-acetolactate + CO2 [RHEA:25249]
Step 2 of 4: ketol-acid reductoisomerase (NADP(+)) (EC 1.1.1.86); ketol-acid reductoisomerase [NAD(P)(+)] (EC 1.1.1.383). Genes: ilvC (SAMN02583745_00040, A0A1H9Y438)
  (2R)-2,3-dihydroxy-3-methylbutanoate + NADP(+) = (2S)-2-acetolactate + NADPH + H(+) [RHEA:22068]
  (2R,3R)-2,3-dihydroxy-3-methylpentanoate + NADP(+) = (S)-2-ethyl-2-hydroxy-3-oxobutanoate + NADPH + H(+) [RHEA:13493]
Step 3 of 4: dihydroxy-acid dehydratase (EC 4.2.1.9). Genes: ilvD (SAMN02583745_02170, A0A1I0DZ01)
  (2R,3R)-2,3-dihydroxy-3-methylpentanoate = (S)-3-methyl-2-oxopentanoate + H2O [RHEA:27694]
  (2R)-2,3-dihydroxy-3-methylbutanoate = 3-methyl-2-oxobutanoate + H2O [RHEA:24809]
Step 4 of 4: branched-chain-amino-acid transaminase (EC 2.6.1.42). Genes: ilvE (SAMN02583745_00030, A0A1H9Y3K5)
  L-leucine + 2-oxoglutarate = 4-methyl-2-oxopentanoate + L-glutamate [RHEA:18321]
  L-valine + 2-oxoglutarate = 3-methyl-2-oxobutanoate + L-glutamate [RHEA:24813]
  L-isoleucine + 2-oxoglutarate = (S)-3-methyl-2-oxopentanoate + L-glutamate [RHEA:24801]

Pathway: L-valine biosynthesis (amino-acid biosynthesis) in Thorsellia anophelis DSM 18579.
